Organism: Nocardioides caeni. Proteins placed by automatic annotation (unreviewed entries).

Member: 6-carboxytetrahydropterin synthase (EC 4.1.2.50). Genes: queD (E9934_06250, A0A4S8NLM6)
  7,8-dihydroneopterin 3'-triphosphate + H2O = 6-carboxy-5,6,7,8-tetrahydropterin + triphosphate + acetaldehyde + 2 H(+) [RHEA:27966]
Member: 7-carboxy-7-deazaguanine synthase (EC 4.3.99.3). Genes: queE (E9934_06255, A0A4S8NHR6)
  6-carboxy-5,6,7,8-tetrahydropterin + H(+) = 7-carboxy-7-carbaguanine + NH4(+) [RHEA:27974]
Member: 7-cyano-7-deazaguanine synthase (EC 6.3.4.20). Genes: queC (E9934_06260, A0A4V4HKW2)
  7-carboxy-7-carbaguanine + NH4(+) + 2 ATP = 7-cyano-7-carbaguanine + 2 AMP + 2 diphosphate + 2 H(+) [RHEA:27982]

Pathway: 7-cyano-7-deazaguanine biosynthesis (purine metabolism) in Nocardioides caeni.
